Carbapenem biosynthesis - Psychrobacter alimentarius
KEGG pathway pali00332
Organism: Psychrobacter alimentarius (Prokaryotes > Bacteria > other Gammaproteobacteria > Psychrobacter)
The steps and any description are KEGG's general ones. This genome's genes are matched to them by orthology.
Class: Metabolism > Biosynthesis of other secondary metabolites

Carbapenems are broad-spectrum beta-lactam antibiotics, which are often considered as the antibiotics of last resort. A naturally occurring carbapenem, thienamycin, was first discovered in Streptomyces cattleya. This diagram shows how a simple carbapenem, carbapenem-3-carboxylate, is synthesized from malonyl-CoA and pyrroline-5-carboxylate. For structurally complex carbapenems, such as thienamycin, olivanic acid, epi-thienamycin and carbapenems of the OA-6129 group, uncertainty remains about the mechanism and timing for the inversion of the C-5 carbapenam bridgehead, the desaturation of the C-2/C-3 bond and the attachment of the C-2 and C-6 side chains.

Reactions
- L-Glutamate => L-Glutamyl 5-phosphate. ATP + L-Glutamate <=> ADP + L-Glutamyl 5-phosphate (R00239, EC 2.7.2.11). Catalysed by glutamate 5-kinase: A3K91_0831.
- L-Glutamyl 5-phosphate => L-Glutamate 5-semialdehyde. L-Glutamate 5-semialdehyde + Orthophosphate + NADP+ <=> L-Glutamyl 5-phosphate + NADPH + H+ (R03313, EC 1.2.1.41). Catalysed by glutamate-5-semialdehyde dehydrogenase: A3K91_0370.
